Pathway: Terpenoid backbone biosynthesis - Caproicibacter fermentans
KEGG pathway cfem00900
Organism: Caproicibacter fermentans (Prokaryotes > Bacteria > Clostridia > Caproicibacter)
Derived from the reference map by orthology, which does not show that the pathway is active here.
Class: Metabolism > Metabolism of terpenoids and polyketides

Terpenoids, also known as isoprenoids, are a large class of natural products consisting of isoprene (C5) units. There are two biosynthetic pathways, the mevalonate pathway and the non-mevalonate pathway or the MEP/DOXP pathway, for the terpenoid building blocks: isopentenyl diphosphate (IPP) and dimethylallyl diphosphate (DMAPP). The action of prenyltransferases then generates higher-order building blocks: geranyl diphosphate (GPP), farsenyl diphosphate (FPP), and geranylgeranyl diphosphate (GGPP), which are the precursors of monoterpenoids (C10), sesquiterpenoids (C15), and diterpenoids (C20), respectively. Condensation of these building blocks gives rise to the precursors of sterols (C30) and carotenoids (C40). The MEP/DOXP pathway is absent in higher animals and fungi, but in green plants the MEP/DOXP and mevalonate pathways co-exist in separate cellular compartments. The MEP/DOXP pathway, operating in the plastids, is responsible for the formation of essential oil monoterpenes and linalyl acetate, some sesquiterpenes, diterpenes, and carotenoids and phytol. The mevalonate pathway, operating in the cytosol, gives rise to triterpenes, sterols, and most sesquiterpenes.

C5 isoprenoid biosynthesis, non-mevalonate pathway (module M00096, partly present)
1. D-Glyceraldehyde 3-phosphate + Pyruvate <=> 1-Deoxy-D-xylulose 5-phosphate. Pyruvate + D-Glyceraldehyde 3-phosphate <=> 1-Deoxy-D-xylulose 5-phosphate + CO2 (R05636, EC 2.2.1.7). Catalysed by 1-deoxy-D-xylulose-5-phosphate synthase: HCR03_02360.
2. 1-Deoxy-D-xylulose 5-phosphate => 2-C-Methyl-D-erythritol 4-phosphate. 2-C-Methyl-D-erythritol 4-phosphate + NADP+ <=> 1-Deoxy-D-xylulose 5-phosphate + NADPH + H+ (R05688, EC 1.1.1.267). Catalysed by 1-deoxy-D-xylulose-5-phosphate reductoisomerase: HCR03_02220.
3. 2-C-Methyl-D-erythritol 4-phosphate => 4-(Cytidine 5'-diphospho)-2-C-methyl-D-erythritol. 2-C-Methyl-D-erythritol 4-phosphate + CTP <=> 4-(Cytidine 5'-diphospho)-2-C-methyl-D-erythritol + Diphosphate (R05633, EC 2.7.7.60). Catalysed by 2-C-methyl-D-erythritol 4-phosphate cytidylyltransferase: ispD (HCR03_18615).
4. 4-(Cytidine 5'-diphospho)-2-C-methyl-D-erythritol => 2-Phospho-4-(cytidine 5'-diphospho)-2-C-methyl-D-erythritol. 4-(Cytidine 5'-diphospho)-2-C-methyl-D-erythritol + ATP <=> 2-Phospho-4-(cytidine 5'-diphospho)-2-C-methyl-D-erythritol + ADP (R05634, EC 2.7.1.148). Catalysed by 4-diphosphocytidyl-2-C-methyl-D-erythritol kinase: HCR03_02035.
5. 2-Phospho-4-(cytidine 5'-diphospho)-2-C-methyl-D-erythritol => 2-C-Methyl-D-erythritol 2,4-cyclodiphosphate. 2-Phospho-4-(cytidine 5'-diphospho)-2-C-methyl-D-erythritol <=> 2-C-Methyl-D-erythritol 2,4-cyclodiphosphate + CMP (R05637, EC 4.6.1.12). Catalysed by 2-C-methyl-D-erythritol 2,4-cyclodiphosphate synthase: HCR03_18620.
6. 2-C-Methyl-D-erythritol 2,4-cyclodiphosphate => 1-Hydroxy-2-methyl-2-butenyl 4-diphosphate. 2-C-Methyl-D-erythritol 2,4-cyclodiphosphate + 2 Reduced ferredoxin <=> 1-Hydroxy-2-methyl-2-butenyl 4-diphosphate + H2O + 2 Oxidized ferredoxin (R08689, EC 1.17.7.1). Catalysed by (E)-4-hydroxy-3-methylbut-2-enyl-diphosphate synthase: ispG (HCR03_02230). Alternatively: 1-Hydroxy-2-methyl-2-butenyl 4-diphosphate + H2O + Oxidized flavodoxin <=> 2-C-Methyl-D-erythritol 2,4-cyclodiphosphate + Reduced flavodoxin (R10859, EC 1.17.7.3). Catalysed by (E)-4-hydroxy-3-methylbut-2-enyl-diphosphate synthase: ispG.
7. 1-Hydroxy-2-methyl-2-butenyl 4-diphosphate => Isopentenyl diphosphate. Reaction R05884. No gene is listed for this step.
8. Isopentenyl diphosphate <=> Dimethylallyl diphosphate. Reaction R01123. No gene is listed for this step.

C10-C20 isoprenoid biosynthesis, bacteria (module M00364, partly present)
1. Dimethylallyl diphosphate + Isopentenyl diphosphate => Geranyl diphosphate. Dimethylallyl diphosphate + Isopentenyl diphosphate <=> Diphosphate + Geranyl diphosphate (R01658, EC 2.5.1.1). Catalysed by geranylgeranyl diphosphate synthase, type II: HCR03_02805.
2. Geranyl diphosphate + Isopentenyl diphosphate => trans,trans-Farnesyl diphosphate. Geranyl diphosphate + Isopentenyl diphosphate <=> Diphosphate + trans,trans-Farnesyl diphosphate (R02003, EC 2.5.1.10). Catalysed by geranylgeranyl diphosphate synthase, type II: HCR03_02805.
3. trans,trans-Farnesyl diphosphate + Isopentenyl diphosphate => Geranylgeranyl diphosphate. trans,trans-Farnesyl diphosphate + Isopentenyl diphosphate <=> Diphosphate + Geranylgeranyl diphosphate (R02061, EC 2.5.1.29). Catalysed by geranylgeranyl diphosphate synthase, type II: HCR03_02805.

Further reactions
  Acetyl-CoA <=> Acetoacetyl-CoA. 2 Acetyl-CoA <=> CoA + Acetoacetyl-CoA (R00238, EC 2.3.1.9). Catalysed by acetyl-CoA C-acetyltransferase: HCR03_03715, HCR03_18520.
  trans-Anhydromevalonate 5-phosphate => Isopentenyl phosphate. trans-Anhydromevalonate 5-phosphate <=> Isopentenyl phosphate + CO2 (R12895, EC 4.1.1.126). Catalysed by flavin prenyltransferase: HCR03_05645.
  trans,trans-Farnesyl diphosphate => di-trans,poly-cis-Undecaprenyl diphosphate. trans,trans-Farnesyl diphosphate + 8 Isopentenyl diphosphate <=> di-trans,poly-cis-Undecaprenyl diphosphate + 8 Diphosphate (R06447, EC 2.5.1.31). Catalysed by undecaprenyl diphosphate synthase: HCR03_02210, HCR03_06495.

Other genes on the map
  HCR03_02885: bifunctional 4-hydroxy-3-methylbut-2-enyl diphosphate reductase/30S ribosomal protein S1 [K02945]
